Chromatin organisation > post-translational histone modification > histone phosphorylation > protein kinase (AURORA)
Lonicera japonica, MapMan bin assignment (PLAZA 5.0)

Identifier: 12.3.5.1
Parent bin: Chromatin organisation > post-translational histone modification > histone phosphorylation

Genes assigned to this bin (7):
Lj9A209T32, Lj8C566T5, Lju1295C3G7, Lj8C566G1, Lj9C209T12, Lj9C572G12, Lj9C300G14
